L-arginine degradation via AST pathway in Kangiella spongicola

Class: Amino-acid degradation. Proteins placed by automatic annotation (unreviewed entries).

Sub-pathway: L-glutamate and succinate from L-arginine
Step 2 of 5: N-succinylarginine dihydrolase (EC 3.5.3.23). Genes: astB (DL796_00645, A0A318D4E0)
  N(2)-succinyl-L-arginine + 2 H2O + 2 H(+) = N(2)-succinyl-L-ornithine + 2 NH4(+) + CO2 [RHEA:19533]
Step 4 of 5: succinylglutamate-semialdehyde dehydrogenase (EC 1.2.1.71). Genes: astD (DL796_00640, A0A318D324)
  N-succinyl-L-glutamate 5-semialdehyde + NAD(+) + H2O = N-succinyl-L-glutamate + NADH + 2 H(+) [RHEA:10812]
Step 5 of 5: succinylglutamate desuccinylase (EC 3.5.1.96). Genes: astE (DL796_11010, A0A318D4Q7)
  N-succinyl-L-glutamate + H2O = L-glutamate + succinate [RHEA:15169]
